Purine and Pyrimidine Biosynthesis in Treponema caldarium DSM 7334
Subsystem of EMBL GEMs Treponema caldarium DSM 7334, a genome-scale metabolic model of Treponema caldarium DSM 7334. It holds 22 reactions and 21 genes.
The model file names no subsystems; reactions are grouped by the subsystem or pathway that their identifiers have in BiGG, VMH, KEGG or MetaCyc, so a group may be only a fragment of its pathway.

1. Adenylosuccinate synthase, EC 6.3.4.4
   L-Aspartate + GTP + IMP -> N6-(1,2-Dicarboxyethyl)-AMP + GDP + 2 H+ + Phosphate  (cytosol)
   Genes: WP_013969276.1

2. Adenylsuccinate lyase, EC 4.3.2.2
   N6-(1,2-Dicarboxyethyl)-AMP <-> AMP + Fumarate  (cytosol)
   Genes: WP_013969278.1

3. Adenylosuccinate lyase, EC 4.3.2.2
   (S)-2-[5-Amino-1-(5-phospho-D-ribosyl)imidazole-4-carboxamido]succinate <-> 5-Amino-1-(5-Phospho-D-ribosyl)imidazole-4-carboxamide + Fumarate  (cytosol)
   Genes: WP_013969278.1

4. Phosphoribosylaminoimidazolecarboxamide formyltransferase, EC 2.1.2.3
   10-Formyltetrahydrofolate + 5-Amino-1-(5-Phospho-D-ribosyl)imidazole-4-carboxamide <-> 5-Formamido-1-(5-phospho-D-ribosyl)imidazole-4-carboxamide + 5,6,7,8-Tetrahydrofolate  (cytosol)
   Genes: WP_013969807.1

5. IMP cyclohydrolase, EC 3.5.4.10
   H2O + IMP <-> 5-Formamido-1-(5-phospho-D-ribosyl)imidazole-4-carboxamide  (cytosol)
   Genes: WP_013969807.1

6. Phosphoribosylglycinamide formyltransferase, EC 2.1.2.2
   10-Formyltetrahydrofolate + N1-(5-Phospho-D-ribosyl)glycinamide <-> N2-Formyl-N1-(5-phospho-D-ribosyl)glycinamide + H+ + 5,6,7,8-Tetrahydrofolate  (cytosol)
   Genes: WP_013969806.1

7. Phosphoribosylformylglycinamidine synthase, EC 6.3.5.3
   ATP + N2-Formyl-N1-(5-phospho-D-ribosyl)glycinamide + L-Glutamine + H2O -> ADP + 2-(Formamido)-N1-(5-phospho-D-ribosyl)acetamidine + L-Glutamate + H+ + Phosphate  (cytosol)
   Genes: WP_013969789.1

8. Phosphoribosylaminoimidazole synthase, EC 6.3.3.1
   ATP + 2-(Formamido)-N1-(5-phospho-D-ribosyl)acetamidine -> ADP + 5-amino-1-(5-phospho-D-ribosyl)imidazole + 2 H+ + Phosphate  (cytosol)
   Genes: WP_013969805.1

9. Phosphoribosylaminoimidazole carboxylase, EC 6.3.4.18
   5-amino-1-(5-phospho-D-ribosyl)imidazole + ATP + Bicarbonate -> 5-phosphoribosyl-5-carboxyaminoimidazole + ADP + H+ + Phosphate  (cytosol)

10. Phosphoribosylaminoimidazole carboxylase (mutase rxn), EC 5.4.99.18
   5-amino-1-(5-phospho-D-ribosyl)imidazole-4-carboxylate <-> 5-phosphoribosyl-5-carboxyaminoimidazole  (cytosol)
   Genes: WP_013969848.1

11. Aspartate carbamoyltransferase, EC 2.1.3.2
   L-Aspartate + Carbamoyl phosphate -> N-Carbamoyl-L-aspartate + H+ + Phosphate  (cytosol)
   Genes: WP_013968340.1 or (WP_013969929.1 and WP_013969930.1)

12. Dihydroorotase, EC 3.5.2.3
   (S)-Dihydroorotate + H2O <-> N-Carbamoyl-L-aspartate + H+  (cytosol)
   Genes: WP_013968340.1 or WP_013969931.1

13. CTP synthase (glutamine), EC 6.3.4.2
   ATP + L-Glutamine + H2O + UTP -> ADP + CTP + L-Glutamate + 2 H+ + Phosphate  (cytosol)
   Genes: WP_013970137.1

14. Dihydroorotic acid (menaquinone-8)
   (S)-Dihydroorotate + Menaquinone 8 -> Menaquinol 8 + Orotate  (cytosol)
   Genes: WP_013969933.1 and WP_013969934.1

15. Orotate phosphoribosyltransferase, EC 2.4.2.10
   Orotidine 5'-phosphate + Diphosphate <-> Orotate + 5-Phospho-alpha-D-ribose 1-diphosphate  (cytosol)
   Genes: WP_013969935.1

16. Glutamine phosphoribosyldiphosphate amidotransferase, EC 2.4.2.14
   L-Glutamine + H2O + 5-Phospho-alpha-D-ribose 1-diphosphate -> L-Glutamate + Diphosphate + 5-Phospho-beta-D-ribosylamine  (cytosol)
   Genes: WP_013969804.1

17. Phosphoribosylglycinamide synthase, EC 6.3.4.13
   ATP + Glycine + 5-Phospho-beta-D-ribosylamine <-> ADP + N1-(5-Phospho-D-ribosyl)glycinamide + H+ + Phosphate  (cytosol)
   Genes: WP_013969808.1

18. IMP dehydrogenase, EC 1.1.1.205
   H2O + IMP + NAD+ -> H+ + NADH + Xanthosine 5'-phosphate  (cytosol)
   Genes: WP_013969277.1

19. GMP synthase, EC 6.3.5.2
   ATP + Ammonium + Xanthosine 5'-phosphate -> AMP + GMP + 2 H+ + Diphosphate  (cytosol)
   Genes: WP_013969275.1

20. GMP synthase, EC 6.3.5.2
   ATP + L-Glutamine + H2O + Xanthosine 5'-phosphate -> AMP + L-Glutamate + GMP + 2 H+ + Diphosphate  (cytosol)
   Genes: WP_013969275.1

21. Orotidine-5'-phosphate decarboxylase, EC 4.1.1.23
   H+ + Orotidine 5'-phosphate -> CO2 + UMP  (cytosol)
   Genes: WP_013969932.1

22. Phosphoribosylaminoimidazolesuccinocarboxamide synthase, EC 6.3.2.6
   5-amino-1-(5-phospho-D-ribosyl)imidazole-4-carboxylate + L-Aspartate + ATP -> (S)-2-[5-Amino-1-(5-phospho-D-ribosyl)imidazole-4-carboxamido]succinate + ADP + H+ + Phosphate  (cytosol)
   Genes: WP_013969803.1